# Pyruvate metabolism - Terrisporobacter hibernicus
KEGG pathway tem00620
Organism: Terrisporobacter hibernicus (Prokaryotes > Bacteria > Clostridia > Terrisporobacter)
Derived from the reference map by orthology, which does not show that the pathway is active here.
Only part of this genome's gene assignments is listed here.
Class: Metabolism > Carbohydrate metabolism

[Pyruvate oxidation, pyruvate => acetyl-CoA (module M00307, complete in this genome)]
Step 1: Pyruvate + Thiamin diphosphate => 2-(alpha-Hydroxyethyl)thiamine diphosphate. Reaction R00014.
Step 2: 2-(alpha-Hydroxyethyl)thiamine diphosphate + Enzyme N6-(lipoyl)lysine => [Dihydrolipoyllysine-residue acetyltransferase] S-acetyldihydrolipoyllysine + Thiamin diphosphate. Reaction R03270.
Step 3: [Dihydrolipoyllysine-residue acetyltransferase] S-acetyldihydrolipoyllysine <=> Acetyl-CoA + Enzyme N6-(dihydrolipoyl)lysine. Reaction R02569.
* Alternative to steps 1-3: Pyruvate => Acetyl-CoA. Pyruvate + CoA + NAD+ <=> Acetyl-CoA + CO2 + NADH + H+ (R00209, EC 1.2.1.104). Catalysed by dihydrolipoyl dehydrogenase: lpdA (JW646_10870). Alternatively: 2 Reduced ferredoxin + Acetyl-CoA + CO2 + 2 H+ <=> 2 Oxidized ferredoxin + Pyruvate + CoA (R01196, EC 1.2.7.1, 1.2.7.11). Catalysed by 2-oxoglutarate/2-oxoacid ferredoxin oxidoreductase subunit alpha: vorB (JW646_04495), JW646_10045; 2-oxoglutarate/2-oxoacid ferredoxin oxidoreductase subunit beta: JW646_04490, JW646_10050; pyruvate-ferredoxin/flavodoxin oxidoreductase: nifJ (JW646_03875). Alternatively: Pyruvate + CoA + Oxidized flavodoxin <=> Acetyl-CoA + CO2 + Reduced flavodoxin (R10866, EC 1.2.8.1). Catalysed by pyruvate-ferredoxin/flavodoxin oxidoreductase: nifJ.
Step 4: Enzyme N6-(dihydrolipoyl)lysine <=> Enzyme N6-(lipoyl)lysine. Enzyme N6-(dihydrolipoyl)lysine + NAD+ <=> Enzyme N6-(lipoyl)lysine + NADH + H+ (R07618, EC 1.8.1.4). Catalysed by dihydrolipoyl dehydrogenase: lpdA.

[Phosphate acetyltransferase-acetate kinase pathway, acetyl-CoA => acetate (module M00579, complete in this genome)]
Step 1: Acetyl-CoA <=> Acetyl phosphate. Acetyl-CoA + Orthophosphate <=> CoA + Acetyl phosphate (R00230, EC 2.3.1.8). Catalysed by putative phosphotransacetylase: JW646_03885.
Step 2: Acetyl phosphate <=> Acetate. ATP + Acetate <=> ADP + Acetyl phosphate (R00315, EC 2.7.2.1). Catalysed by acetate kinase: JW646_14415.

[Further reactions]
* Pyruvate <=> Phosphoenolpyruvate. ATP + Pyruvate + Orthophosphate <=> AMP + Phosphoenolpyruvate + Diphosphate (R00206, EC 2.7.9.1). Catalysed by pyruvate, orthophosphate dikinase: ppdK (JW646_13235).
* Phosphoenolpyruvate => Pyruvate. ATP + Pyruvate <=> ADP + Phosphoenolpyruvate (R00200, EC 2.7.1.40). Catalysed by pyruvate kinase: pyk (JW646_07210), pyk (JW646_07850).
* Acetyl-CoA + Formate <=> Pyruvate. Acetyl-CoA + Formate <=> CoA + Pyruvate (R00212, EC 2.3.1.54). Catalysed by formate C-acetyltransferase: pflB (JW646_02080), pflB (JW646_11005).
* Acetyl-CoA => Acetoacetyl-CoA. 2 Acetyl-CoA <=> CoA + Acetoacetyl-CoA (R00238, EC 2.3.1.9). Catalysed by acetyl-CoA C-acetyltransferase: JW646_12215.
* Acetyl-CoA => (R)-2-Hydroxybutane-1,2,4-tricarboxylate. Acetyl-CoA + H2O + 2-Oxoglutarate <=> (R)-2-Hydroxybutane-1,2,4-tricarboxylate + CoA (R00271, EC 2.3.3.14). Catalysed by homocitrate synthase NifV: nifV (JW646_18060).
* (S)-Malate <=> Pyruvate. (S)-Malate + NAD+ <=> Pyruvate + CO2 + NADH + H+ (R00214, EC 1.1.1.38). Catalysed by malate dehydrogenase (oxaloacetate-decarboxylating): JW646_04980.
* Pyruvate => Oxaloacetate. ATP + Pyruvate + HCO3- <=> ADP + Orthophosphate + Oxaloacetate (R00344, EC 6.4.1.1). Catalysed by pyruvate carboxylase: JW646_08965.
* Acetate <=> Acetyl-CoA. Succinyl-CoA + Acetate <=> Acetyl-CoA + Succinate (R10343, EC 2.8.3.18). Catalysed by succinyl-CoA:acetate CoA-transferase: JW646_06260.
* Acetyl-CoA => Malonyl-CoA. ATP + Acetyl-CoA + HCO3- <=> ADP + Orthophosphate + Malonyl-CoA (R00742, EC 6.4.1.2). Catalysed by acetyl-CoA carboxylase, biotin carboxylase subunit: JW646_06535, JW646_13950; acetyl-CoA carboxylase carboxyl transferase subunit alpha: JW646_06525; acetyl-CoA carboxylase carboxyl transferase subunit beta: accD (JW646_06530); acetyl-CoA carboxylase biotin carboxyl carrier protein: accB (JW646_06545), accB (JW646_13945).
* Acetyl-CoA <=> Acetate. Acetyl-CoA + Propanoate <=> Acetate + Propanoyl-CoA (R00928, EC 2.8.3.1). Catalysed by propionate CoA-transferase: JW646_12220.
* (R)-Lactate => Pyruvate. (R)-Lactate + 2 NAD+ + 2 Reduced ferredoxin <=> Pyruvate + 2 NADH + 2 Oxidized ferredoxin (R13049, EC 1.1.1.436). Catalysed by lactate dehydrogenase (NAD+,ferredoxin) subunit LctD: JW646_00635.
* Phosphoenolpyruvate => Pyruvate. Nucleoside triphosphate + Pyruvate <=> NDP + Phosphoenolpyruvate (R02320, EC 2.7.1.40). Catalysed by pyruvate kinase: pyk.
* Oxaloacetate => Pyruvate. Oxaloacetate + 2 Sodium cation <=> Pyruvate + CO2 + 2 Sodium cation (R12212, EC 7.2.4.2). Catalysed by oxaloacetate decarboxylase (Na+ extruding) subunit alpha: JW646_05390; carboxybiotin decarboxylase: JW646_05375, JW646_06220.
* (S)-Malate <=> Fumarate. (S)-Malate <=> Fumarate + H2O (R01082, EC 4.2.1.2). Catalysed by fumarate hydratase subunit alpha: JW646_04990; fumarate hydratase subunit beta: JW646_04985.
* (S)-Lactate <=> Pyruvate. (S)-Lactate + NAD+ <=> Pyruvate + NADH + H+ (R00703, EC 1.1.1.27). Catalysed by L-lactate dehydrogenase: JW646_06715, JW646_12480, JW646_17870.
* (S)-Lactate <=> (R)-Lactate (R01450, EC 5.1.2.1). Catalysed by lactate racemase: larA (JW646_00650), larA (JW646_03035), larA (JW646_19840).
* (S)-Lactate => Pyruvate. (S)-Lactate + 2 NAD+ + 2 Reduced ferredoxin <=> Pyruvate + 2 NADH + 2 Oxidized ferredoxin (R13050, EC 1.1.1.436). Catalysed by lactate dehydrogenase (NAD+,ferredoxin) subunit LctD: JW646_00635.
* Acetaldehyde <=> Acetyl-CoA. Acetaldehyde + CoA + NAD+ <=> Acetyl-CoA + NADH + H+ (R00228, EC 1.2.1.10). Catalysed by acetaldehyde dehydrogenase / alcohol dehydrogenase: adhE (JW646_06585), adhE (JW646_13850), adhE (JW646_13875).
* Ethanol <=> Acetaldehyde. Ethanol + NAD+ <=> Acetaldehyde + NADH + H+ (R00754, EC 1.1.1.1). Catalysed by acetaldehyde dehydrogenase / alcohol dehydrogenase: adhE; alcohol dehydrogenase: JW646_00890.
* (R)-S-Lactoylglutathione => (R)-Lactate. (R)-S-Lactoylglutathione + H2O <=> Glutathione + (R)-Lactate (R01736, EC 3.1.2.6). Catalysed by hydroxyacylglutathione hydrolase: JW646_11255.
* Methylglyoxal <=> (S)-Lactaldehyde. (S)-Lactaldehyde + NADP+ <=> Methylglyoxal + NADPH + H+ (R02260, EC 1.1.1.283). Catalysed by methylglyoxal/glyoxal reductase: JW646_02865, JW646_11460.
* (R)-S-Lactoylglutathione <=> Methylglyoxal. (R)-S-Lactoylglutathione <=> Glutathione + Methylglyoxal (R02530, EC 4.4.1.5). Catalysed by lactoylglutathione lyase: JW646_06705, JW646_12760, JW646_15740, JW646_19805.

[Modules complete in this genome]
* Phosphate acetyltransferase-acetate kinase pathway, acetyl-CoA => acetate (M00579)
* Pyruvate oxidation, pyruvate => acetyl-CoA (M00307)
